Phospholipid metabolism in Limosilactobacillus secaliphilus

Class: Lipid metabolism. Proteins placed by automatic annotation (unreviewed entries).

Member: acyl phosphate:glycerol-3-phosphate acyltransferase (EC 2.3.1.275). Genes: plsY (IV45_GL000506, A0A0R2I140)
  an acyl phosphate + sn-glycerol 3-phosphate = a 1-acyl-sn-glycero-3-phosphate + phosphate [RHEA:34075]
Member: phosphate acyltransferase (EC 2.3.1.274). Genes: plsX (IV45_GL000132, A0A0R2IAD9)
  a fatty acyl-[ACP] + phosphate = an acyl phosphate + holo-[ACP] [RHEA:42292]
